One subsystem of EMBL GEMs Defluviitoga tunisiensis, a genome-scale metabolic model of Defluviitoga tunisiensis: 4 reactions.
The model file names no subsystems; reactions are grouped by the subsystem or pathway that their identifiers have in BiGG, VMH, KEGG or MetaCyc, so a group may be only a fragment of its pathway.

1. Galactosyltransferase LPS O antigen biosynthesis
   Undecaprenyl phosphate + UDPgalactose → UMP + Undecaprenyl-diphosphate-galactose  (cytosol)

2. Rhamnosyl transferase LPS O antigen biosynthesis
   DTDP-L-rhamnose + Undecaprenyl-diphosphate-galactose → DTDP + H+ + Undecaprenyl-diphosphate-galactose-rhamnose  (cytosol)

3. Mannosyl transferase LPS O antigen biosynthesis
   GDP-D-mannose + Undecaprenyl-diphosphate-galactose-rhamnose → GDP + H+ + Undecaprenyl-diphosphate-galactose-rhamnose-mannose  (cytosol)

4. Abequosyl transferase LPS O antigen biosynthesis
   Undecaprenyl-diphosphate-galactose-rhamnose-mannose + CDP-abequose → CDP + H+ + Undecaprenyl diphosphate galactose-rhamnose-mannose-abequose  (cytosol)

Subsystem: Lipopolysaccharide Biosynthesis / Recycling